Phospholipid metabolism in Brevibacterium iodinum ATCC 49514

Class: Lipid metabolism. Proteins placed by automatic annotation (unreviewed entries).

Other members. Genes: BI49514_02569 (A0A2H1K0P7)
